EMBL GEMs Sphingopyxis fribergensis Kp5 2, a genome-scale metabolic model of Sphingopyxis fribergensis Kp5 2: subsystems with one or two reactions
The model file names no subsystems; reactions are grouped by the subsystem or pathway that their identifiers have in BiGG, VMH, KEGG or MetaCyc, so a group may be only a fragment of its pathway.

Benzoate degradation
1. 3-oxoadipyl-CoA thiolase (3OXCOAT), EC 2.3.1.174
   CoA + 3-Oxoadipyl-CoA -> Acetyl-CoA + Succinyl-CoA  (cytosol)
   Genes: WP_039570700.1 or WP_039575302.1 or WP_039577797.1

Carbohydrate Metabolism
1. Acetolactate decarboxylase (ACLDC), EC 4.1.1.5
   (S)-2-Acetolactate + H+ -> CO2 + R Acetoin  (cytosol)

Propanoate metabolism
1. Acetyl-CoA synthase (propionate) (ACS2), EC 6.2.1.17
   ATP + CoA + Propionate (n-C3:0) -> AMP + Propanoyl-CoA + Diphosphate  (cytosol)
   Genes: WP_052207974.1
2. Propionyl-CoA carboxylase (PPCOAC), EC 6.4.1.3
   ATP + Bicarbonate + Propanoyl-CoA -> ADP + H+ + (S)-Methylmalonyl-CoA + Phosphate  (cytosol)
   Genes: WP_039576477.1

Nucleotide Metabolism
1. Adenylate kinase (Inorganic triphosphate) (ADK2), EC 2.7.4.3
   AMP + Inorganic triphosphate <-> ADP + Diphosphate  (cytosol)
   Genes: WP_039581870.1
2. CTP synthase  NH3 (CTPS1), EC 6.3.4.2
   ATP + Ammonium + UTP -> ADP + CTP + 2 H+ + Phosphate  (cytosol)
   Genes: WP_039574121.1

Nucleotides
1. Adenylate kinase (d form) (ADKd)
   DAMP + DATP <-> 2 DADP  (cytosol)
   Genes: WP_039581870.1
2. Sulfate adenylyltransferase (SADT), EC 2.7.7.4
   ATP + H+ + Sulfate -> Adenosine 5'-phosphosulfate + Diphosphate  (cytosol)
   Genes: WP_039574498.1 and WP_039574500.1

Coenzymes and prosthetic groups
1. 4 amino 5 hydroxymethyl 2 methylpyrimidine synthetase (AHMMPS_1)
   5-amino-1-(5-phospho-D-ribosyl)imidazole + H2O -> 4-Amino-5-hydroxymethyl-2-methylpyrimidine + Glycolaldehyde + 0.5 O2 + Phosphate  (cytosol)
   Genes: WP_039577452.1

Purine metabolism (De novo)
1. Phosphoribosylaminoimidazole carboxylase  ATP dependent (AIRC1)
   5-amino-1-(5-phospho-D-ribosyl)imidazole + ATP + CO2 + H2O -> 5-amino-1-(5-phospho-D-ribosyl)imidazole-4-carboxylate + ADP + 2 H+ + Phosphate  (cytosol)
   Genes: WP_039577388.1 and WP_081997437.1

IMP Biosynthesis
1. Phosphoribosylaminoimidazole carboxylase (AIRCr), EC 4.1.1.21
   5-amino-1-(5-phospho-D-ribosyl)imidazole + CO2 <-> 5-amino-1-(5-phospho-D-ribosyl)imidazole-4-carboxylate + H+  (cytosol)
   Genes: WP_039577388.1 and WP_081997437.1

Glycerolipid metabolism
1. Alcohol dehydrogenase  glycerol  NADP (ALCD19y), EC 1.1.1.72
   D-Glyceraldehyde + H+ + NADPH -> Glycerol + NADP+  (cytosol)
   Genes: WP_039573516.1 or WP_039576574.1
2. D-Glyceraldehyde dehydrogenase (GLYALDDr), EC 1.2.1.3
   D-Glyceraldehyde + H2O + NAD+ -> (R)-Glycerate + 2 H+ + NADH  (cytosol)
   Genes: WP_040110215.1

1 2 Propanediol Catabolism
1. Alcohol dehydrogenase Propanal (ALCD3ir), EC 1.1.1.202
   H+ + NADH + Propanal <-> NAD+ + 1-Propanol  (cytosol)
   Genes: WP_039575247.1
2. Methylmalonate-semialdehyde dehydrogenase (propanol) (MMSAD2), EC 1.2.1.87
   CoA + NAD+ + Propanal <-> H+ + NADH + Propanoyl-CoA  (cytosol)
   Genes: WP_039577626.1

Redox Metabolism
1. Peroxidase (multiple substrates) (PRDX), EC 1.11.1.7
   Hydrogen peroxide + Methanol -> Formaldehyde + 2 H2O  (cytosol)
   Genes: WP_039575750.1
2. Aldehyde dehydrogenase  formaldehyde  NAD (ALDD1), EC 1.2.1.46
   Formaldehyde + H2O + NAD+ -> Formate + 2 H+ + NADH  (cytosol)
   Genes: WP_039570743.1 or WP_040110215.1

Glycine, serine and threonine metabolism
1. Betaine-aldehyde dehydrogenase (BETALDHx), EC 1.2.1.8
   Betaine aldehyde + H2O + NAD+ -> Glycine betaine + 2 H+ + NADH  (cytosol)
2. Dihydrolipoamide dehydrogenase (LPD5)
   NAD+ + Dihydrolipoyl carrier protein LarG -> H+ + NADH + Lipoyl carrier protein LarG  (cytosol)

Cellulose Metabolism
1. Celluase (CELASE2)
   2 H2O + Cellulose (n=6 repeating units) -> 3 Cellobiose  (cytosol)

Other Amino Acid Metabolism
1. Choline dehydrogenase (CHOLD), EC 1.1.1.1
   Choline + NAD+ -> Betaine aldehyde + H+ + NADH  (cytosol)
   Genes: WP_052209042.1 or WP_081997195.1
2. G glutamyltransferase (GTMLT), EC 2.3.2.2
   L-Alanine + Reduced glutathione -> Cys-Gly + 5 L Glutamyl L alanine  (cytosol)
   Genes: WP_039572409.1 and WP_039581442.1

Other function
1. Choline dehydrogenase  FAD dependent (CHOLD2), EC 1.1.99.1
   Choline + FAD -> Betaine aldehyde + FADH2  (cytosol)
   Genes: WP_039575247.1

Alternate Carbon and Nitrogen source, Amines and Polyamines Metabolism
1. CHOLINE-SULFATASE-RXN (CHOLSH), EC 3.1.6.6
   H2O + Choline sulfate -> Choline + H+ + Sulfate  (cytosol)
   Genes: WP_039571055.1

Purine metabolism
1. Deoxyadenosine kinase (DADNK), EC 2.7.1.76
   ATP + Deoxyadenosine -> ADP + DAMP + H+  (cytosol)
2. Deoxyguanosine kinase (DGNSK), EC 2.7.1.113, 2.7.1.145, 2.7.1.74
   ATP + Deoxyguanosine -> ADP + DGMP + H+  (cytosol)

Pyrimidine metabolism
1. DCTP deaminase (DCTPD2), EC 3.5.4.13
   CTP + H+ + H2O -> Ammonium + UTP  (cytosol)
   Genes: WP_039574764.1

Folate biosynthesis
1. Dihydroneopterin aldolase (DHNPA_1)
   Dihydroneopterin -> Glycolaldehyde + 2 Amino 4 hydroxy 6 hydroxymethyl 7 8 dihydropteridine  (cytosol)
2. Dihydropteroate synthase (DHPS)
   4-Aminobenzoate + 2 Amino 4 hydroxy 6 hydroxymethyl 7 8 dihydropteridine -> Dihydropteroate + H2O  (cytosol)
   Genes: WP_039573436.1

Phenylacetyl-CoA pathway
1. 1,2-Dihydroxy-1,2-dihydrophenylacetyl-CoA Hydratase/Isomerase/Ketothiolase complex (DHPACCOAHIT)
   CoA + 2 H2O + 1,2-Dihydroxy-1,2-dihydrophenylacetyl-CoA -> (3S)-3-Hydroxyadipyl-CoA + Acetyl-CoA + H+ + H2  (cytosol)
   Genes: WP_039570700.1 and WP_039570702.1 and WP_039570705.1

Tetrahydrobiopterin
1. 6,7-dihydropteridine reductase (DHPR), EC 1.5.1.34
   H+ + NADH + 6,7-Dihydrobiopterin -> NAD+ + Tetrahydrobiopterin  (cytosol)

Fatty acid synthesis
1. Fatty acid biosynthesis (n-C20:0) (FASC200ACP)
   3 H+ + Malonyl-[acyl-carrier protein] + 2 NADPH + Octadecanoyl-ACP (n-C18:0ACP) -> Acyl carrier protein + CO2 + H2O + 2 NADP+ + Eicosanoyl-ACP (n-C20:0)  (cytosol)

Fructose and mannose metabolism
1. D Fructose 1 phosphate D glyceraldehyde 3 phosphate lyase (FBA2), EC 4.1.2.13
   D-Fructose 1-phosphate <-> Dihydroxyacetone phosphate + D-Glyceraldehyde  (cytosol)
2. Mannose 1 phosphate guanylyltransferase (MAN1PT), EC 2.7.7.13
   GTP + H+ + D-Mannose 1-phosphate -> GDP-D-mannose + Diphosphate  (cytosol)
   Genes: WP_081997426.1

Methane metabolism
1. Formate dehydrogenase (FDH), EC 1.2.1.2
   Formate + NAD+ -> CO2 + NADH  (cytosol)
   Genes: WP_039576620.1 and WP_039581423.1

Membrane bioenergetics
1. FMN reductase  NADPH dependent (FMNRy)
   FMN + H+ + NADPH -> NADP+ + Flavin mononucleotide reduced  (cytosol)
2. Nitrate reductase (NTR3B)
   2 H+ [cytosol] + Nitrate [cytosol] + Menaquinol 7 [cytosol] -> H2O [cytosol] + Nitrite [cytosol] + 2 H+ [extracellular space] + Menaquinone 7 [cytosol]

Respiratory chain
1. FRDO, EC 1.18.1.2
   NADP+ + Reduced ferredoxin <-> H+ + NADPH + Oxidized ferredoxin  (cytosol)
   Genes: WP_039574540.1 and WP_039574541.1

Galactose metabolism
1. Beta-glucuronidase (tryptophanyl) (GLCAASE3)
   H2O + Tryptophanyl-beta-D-glucuronide -> D-Glucuronate + H+ + L-Tryptophan  (cytosol)
   Genes: WP_039575153.1
2. Glucuronosyltransferase (tryptophanyl) (GLCURT)
   L-Tryptophan + UDP-D-glucuronate <-> UDP + Tryptophanyl-beta-D-glucuronide  (cytosol)

Glucan Metabolism
1. Glucan hydrolysis by beta-1,4- and beta-1,3 glucosidase (GLS)
   3 H2O + Beta-1,3/1,4-glucan (Barley, n=4, Glc beta1->3,4 Glc) -> 4 D-Glucose  (cytosol)
   Genes: WP_039573103.1 or WP_081997320.1
2. Glucan hydrolysis by beta-1,4- and beta-1,3 glucosidase (GLS2)
   5 H2O + Beta-1,3/1,4-glucan (Barley, n=6, Glc beta1->3,4 Glc) -> 6 D-Glucose  (cytosol)
   Genes: WP_039573103.1 or WP_081997320.1

Glyoxylate and dicarboxylate metabolism
1. Glycolate oxidase (GLYCTO1), EC 1.1.3.15
   Glycolate + O2 -> Glyoxylate + Hydrogen peroxide  (cytosol)
   Genes: WP_081997197.1
2. Glyoxylate oxidase (GLXO1)
   Glyoxylate + H2O + NAD+ -> 2 H+ + NADH + Oxalate  (cytosol)
   Genes: WP_040110215.1

Calvin cycle/Pentose phosphate pathway
1. Glyoxalase I; Ni-dependent (GLYOX_1), EC 4.4.1.5
   (R)-S-Lactoylglutathione <-> Reduced glutathione + Methylglyoxal  (cytosol)
   Genes: WP_039572417.1

Glutathione metabolism
1. Glutathione peridoxase (GTHPi), EC 1.11.1.9
   2 Reduced glutathione + Hydrogen peroxide -> Oxidized glutathione + 2 H2O  (cytosol)
   Genes: WP_039574109.1
2. 5-Oxoproline amidohydrolase (ATP-hydrolysing) (ir) (OPAH), EC 3.5.2.9
   ATP + 2 H2O + 5-Oxoproline -> ADP + L-Glutamate + H+ + Phosphate  (cytosol)
   Genes: WP_039571495.1

Terpenoid backbone biosynthesis
1. Hydroxymethylglutaryl-CoA lyase (HMGL), EC 4.1.3.4
   Hydroxymethylglutaryl CoA -> Acetoacetate + Acetyl-CoA  (cytosol)
   Genes: WP_039572825.1

Anaplerotic Pathway
1. Lactate dehydrogenase (LACD)
   Menaquinol 8 + 2 Pyruvate + Dihydrolipoyl carrier protein LarG <-> 2 D-Lactate + Menaquinone 8 + Lipoyl carrier protein LarG  (cytosol)

Laminarine Metabolism
1. Laminaribiase (LMN2)
   H2O + Laminaribiose -> 2 D-Glucose  (cytosol)
   Genes: WP_081997320.1
2. Laminarinase (extracellular) (LMNe)
   14 H2O + Laminarin (n=30 repeat units, beta -1,3 glc) -> 15 Laminaribiose  (extracellular space)
   Genes: WP_039573103.1

Inositol Metabolism
1. Methylmalonate-semialdehyde dehydrogenase (malonic semialdehyde) (MMSAD3), EC 1.2.1.27
   CoA + Malonate semialdehyde + NAD+ -> Acetyl-CoA + CO2 + NADH  (cytosol)
   Genes: WP_039577626.1

Other
1. Ammomnium proton dissociation (NH3c)
   H+ + Ammonia <-> Ammonium  (cytosol)
   Genes: none (spontaneous)

Biomass and maintenance functions
1. Nucleoside-triphosphatase (ATP) (NTP1), EC 3.6.4.9
   ATP + H2O -> ADP + H+ + Phosphate  (cytosol)
   Genes: WP_039574626.1 or WP_039577139.1 or WP_039578156.1
2. ATP maintenance requirement (ATPM), EC 3.6.1.15, 3.6.1.3, 3.6.1.5
   ATP + H2O -> ADP + H+ + Phosphate  (cytosol)
   Genes: none (spontaneous)

Aromatic Acid Breakdown
1. Phenylacetic acid transport via outer membrane porin (PACt1)
   Phenylacetic acid [extracellular space] <-> Phenylacetic acid [periplasm]
   Genes: WP_039576274.1

Gluconeogenesis
1. Pyruvate dehydrogenase (lipoamide) (PDHa), EC 1.2.4.1
   H+ + Pyruvate + Lipoamide -> CO2 + S-Acetyldihydrolipoamide  (cytosol)
   Genes: WP_039575434.1
2. Pyruvate dehydrogenase (dihydrolipoamide) reversible (PDHbr), EC 2.3.1.12
   CoA + S-Acetyldihydrolipoamide <-> Acetyl-CoA + Dihydrolipoamide  (cytosol)
   Genes: WP_039575432.1

Phenylalanine metabolism
1. Phenylacetyl-CoA oxygenase/reductase (PHACOAOR)
   H2 + O2 + Phenylacetyl-CoA -> 1,2-Dihydroxy-1,2-dihydrophenylacetyl-CoA  (cytosol)
   Genes: WP_039570690.1 and WP_039570693.1 and WP_039570695.1 and WP_039570697.1 and WP_052207692.1

Homogentisate Pathway
1. L-Phenylalanine,tetrahydrobiopterin:oxygen oxidoreductase (4-hydroxylating) Phenylalanine, tyrosine and tryptophan biosynthesis EC:1.14.16.1 (PHETHPTOX)
   O2 + L-Phenylalanine + Tetrahydrobiopterin -> H2O + L-Tyrosine + 6,7-Dihydrobiopterin  (cytosol)
   Genes: WP_039576792.1

Respiration
1. Polyphosphate kinase (PPK2r)
   ATP + Diphosphate -> ADP + Inorganic triphosphate  (cytosol)
   Genes: WP_039575091.1 or WP_039575109.1
2. Polyphosphate kinase (PPKr)
   ATP + Phosphate -> ADP + Diphosphate  (cytosol)
   Genes: WP_039575091.1

Pentose and glucuronate interconversions
1. Ribitol transport in via proton symporter (Rbtt2)
   H+ [extracellular space] + Ribitol [extracellular space] -> H+ [cytosol] + Ribitol [cytosol]
2. Ribitol dehydrogenase (RBTDG), EC 1.1.1.56
   NAD+ + Ribitol <-> H+ + NADH + D-Ribulose  (cytosol)
   Genes: WP_039574649.1 or WP_052207902.1

Cofactor Metabolism
1. SHCHCS
   Isochorismate + Succinic semialdehyde -> 2-Succinyl-6-hydroxy-2,4-cyclohexadiene-1-carboxylate + Pyruvate  (cytosol)

Oxidoreduction of electron transfer metabolites
1. Succinyl-coA reductase (NADPH) (SSCOARy), EC 1.2.1.76
   H+ + NADPH + Succinyl-CoA <-> CoA + NADP+ + Succinic semialdehyde  (cytosol)
   Genes: WP_039576723.1

SUC transport
1. Sucrose transport in via ABC transport (SUCRabc)
   ATP [cytosol] + H2O [cytosol] + Sucrose [extracellular space] -> ADP [cytosol] + H+ [cytosol] + Phosphate [cytosol] + Sucrose [cytosol]

Sulfur Cysteine and methionine metabolism
1. Ferredoxin-sulfite reductase (SULR_syn), EC 1.8.7.1
   8 H+ + Sulfite + 6 Reduced ferredoxin -> 3 H2O + Hydrogen sulfide + 6 Oxidized ferredoxin  (cytosol)

Cofactor and Prosthetic Group Metabolism
1. Hydrogen peroxide reductase (thioredoxin) (THIORDXi), EC 1.11.1.16
   Hydrogen peroxide + Reduced thioredoxin -> 2 H2O + Oxidized thioredoxin  (cytosol)
   Genes: WP_039571827.1 and WP_039576944.1

Thiamine metabolism
1. Thiaminase (TMN), EC 3.5.99.2
   H2O + Thiamin -> 4-Amino-5-hydroxymethyl-2-methylpyrimidine + 4-Methyl-5-(2-hydroxyethyl)-thiazole + H+  (cytosol)

Tryptophan metabolism
1. Tryptophan transaminase (TRPTA), EC 2.6.1.27
   2-Oxoglutarate + L-Tryptophan <-> L-Glutamate + Indolepyruvate  (cytosol)
   Genes: WP_039572722.1